Organism: Brassica napus
Source: MapMan bin assignment (PLAZA 5.0)

Genes assigned to this bin (2):
- A07p44270
- C06p53020

MapMan bin: Protein biosynthesis > ribosome biogenesis > large ribosomal subunit (LSU) > LSU processome > pre-60S ribosomal subunit nuclear export > NOC export complexes > component NOC3
Identifier: 17.1.2.2.2.1.3
Parent bin: Protein biosynthesis > ribosome biogenesis > large ribosomal subunit (LSU) > LSU processome > pre-60S ribosomal subunit nuclear export > NOC export complexes
